Organism: Setaria viridis
Source: MapMan bin assignment (PLAZA 5.0)

Component SWIB (3):
- LOC117839177 (uncharacterized LOC117839177)
- LOC117849612 (uncharacterized LOC117849612)
- LOC117850151 (protein TRI1)

MapMan bin: Chromatin organisation > organelle machinery > SWI-B chromatin-remodeling complexes
Identifier: 12.6.1
Parent bin: Chromatin organisation > organelle machinery
Child terms with annotated genes: Chromatin organisation > organelle machinery > SWI-B chromatin-remodeling complexes > component SWIB (3)
